Xylan degradation in Xylanibacillus composti

Class: Glycan degradation. Proteins placed by automatic annotation (unreviewed entries).

Other members. Genes: XYCOK13_34540 (A0A8J4H6I9), XYCOK13_41910 (A0A8J4H7Q2), XynA (XYCOK13_08840, A0A8J4M1H5), xynA (XYCOK13_33890, A0A8J4M3Y9), XYCOK13_34040 (A0A8J4M3Z3)
